A KEGG organism pathway
Organism: Neogale vison (American mink) (Eukaryotes > Animals > Mammals > Carnivora)
The steps and any description are KEGG's general ones. This genome's genes are matched to them by orthology.

Reaction sequence 1
Step 1: N-Acylsphingosine => Galactosylceramide. UDP-alpha-D-galactose + N-Acylsphingosine <=> UDP + Galactosylceramide (R01500, EC 2.4.1.47). Catalysed by ceramide galactosyltransferase: UGT8 (122889228).
Step 2: Galactosylceramide => Sulfatide. 3'-Phosphoadenylyl sulfate + Galactosylceramide <=> Adenosine 3',5'-bisphosphate + Sulfatide (R04017, EC 2.8.2.11). Catalysed by galactosylceramide sulfotransferase: GAL3ST1 (122903260).
Step 3: New starting compound: 1-Alkyl-2-acylglycerol => Galactosyl-1-alkyl-2-acylglycerol. 1-Alkyl-2-acylglycerol + UDP-alpha-D-galactose <=> Galactosyl-1-alkyl-2-acylglycerol + UDP (R10804, EC 2.4.1.47). Catalysed by ceramide galactosyltransferase: UGT8.
Step 4: Galactosyl-1-alkyl-2-acylglycerol => Seminolipid. 3'-Phosphoadenylyl sulfate + Galactosyl-1-alkyl-2-acylglycerol <=> Adenosine 3',5'-bisphosphate + Seminolipid (R10805, EC 2.8.2.11). Catalysed by galactosylceramide sulfotransferase: GAL3ST1.

Further reactions
  1-(1-Alkenyl)-sn-glycero-3-phosphocholine => sn-Glycero-3-phosphocholine. 1-(1-Alkenyl)-sn-glycero-3-phosphocholine + H2O <=> Aldehyde + sn-Glycero-3-phosphocholine (R02745, EC 3.3.2.2). Catalysed by alkenylglycerophosphocholine hydrolase: TMEM86B (122912184), TMEM86A (122912773).
  sn-Glycero-3-phosphoethanolamine => 1-(1-Alkenyl)-sn-glycero-3-phosphoethanolamine. 1-(1-Alkenyl)-sn-glycero-3-phosphoethanolamine + H2O <=> Aldehyde + sn-Glycero-3-phosphoethanolamine (R03415, EC 3.3.2.2). Catalysed by alkenylglycerophosphocholine hydrolase: TMEM86B, TMEM86A.
  1-(1-Alkenyl)-sn-glycero-3-phosphoethanolamine => O-1-Alk-1-enyl-2-acyl-sn-glycero-3-phosphoethanolamine. Acyl-CoA + 1-(1-Alkenyl)-sn-glycero-3-phosphoethanolamine <=> CoA + O-1-Alk-1-enyl-2-acyl-sn-glycero-3-phosphoethanolamine (R04413, EC 2.3.1.121). Catalysed by lysophospholipid acyltransferase: LPCAT4 (122893833).
  O-1-Alk-1-enyl-2-acyl-sn-glycero-3-phosphoethanolamine => 1-(1-Alkenyl)-sn-glycero-3-phosphoethanolamine. O-1-Alk-1-enyl-2-acyl-sn-glycero-3-phosphoethanolamine + H2O <=> 1-(1-Alkenyl)-sn-glycero-3-phosphoethanolamine + Carboxylate (R07379, EC 3.1.1.4). Catalysed by secretory phospholipase A2: PLA2G12A (122889270), 122895696, 122898593, PLA2G5 (122898594), PLA2G2D (122898595), PLA2G2F (122898597), PLA2G2C (122899527), PLA2G12B (122900784), PLA2G1B (122902048), PLA2G3 (122903246); phospholipase B1, membrane-associated: PLB1 (122915198); cytosolic phospholipase A2: PLA2G4F (122892878), PLA2G4E (122893816), PLA2G4D (122893817), PLA2G4B (122894305), PLA2G4A (122918634); calcium-independent phospholipase A2: PLA2G6 (122892626); HRAS-like suppressor 3: 122913037, 122913038.
  1-(1-Alkenyl)-sn-glycero-3-phosphoethanolamine => 1-(1-Alkenyl)-sn-glycerol. 1-(1-Alkenyl)-sn-glycero-3-phosphoethanolamine + H2O <=> 1-(1-Alkenyl)-sn-glycerol + Ethanolamine phosphate (R07380, EC 3.1.4.-). Catalysed by ectonucleotide pyrophosphatase/phosphodiesterase family member 6: ENPP6 (122889992).
  1-(1-Alkenyl)-sn-glycero-3-phosphoethanolamine => 1-(1-Alkenyl)-sn-glycero-3-phosphate. 1-(1-Alkenyl)-sn-glycero-3-phosphoethanolamine + H2O <=> 1-(1-Alkenyl)-sn-glycero-3-phosphate + Ethanolamine (R07388, EC 3.1.4.39). Catalysed by ectonucleotide pyrophosphatase/phosphodiesterase family member 2: ENPP2 (122904344); lysophospholipase D: GDPD3 (122895341), GDPD1 (122906516).
  O-1-Alk-1-enyl-2-acyl-sn-glycero-3-phosphoethanolamine <=> 1-Alkenyl-2-acylglycerol. O-1-Alk-1-enyl-2-acyl-sn-glycero-3-phosphoethanolamine + CMP <=> 1-Alkenyl-2-acylglycerol + CDP-ethanolamine (R07384, EC 2.7.8.1). Catalysed by ethanolaminephosphotransferase: SELENOI (122915243); choline/ethanolamine phosphotransferase: CEPT1 (122900318).
  O-1-Alk-1-enyl-2-acyl-sn-glycero-3-phosphoethanolamine => 2-Acyl-1-(1-alkenyl)-sn-glycero-3-phosphate. O-1-Alk-1-enyl-2-acyl-sn-glycero-3-phosphoethanolamine + H2O <=> 2-Acyl-1-(1-alkenyl)-sn-glycero-3-phosphate + Ethanolamine (R07385, EC 3.1.4.4). Catalysed by phospholipase D1/2: PLD2 (122906672), PLD1 (122908696); phospholipase D3/4: PLD4 (122894071), PLD3 (122912038).
  1-Alkyl-2-acetyl-sn-glycerol => 2-Acetyl-1-alkyl-sn-glycero-3-phosphocholine. CDP-choline + 1-Alkyl-2-acetyl-sn-glycerol <=> CMP + 2-Acetyl-1-alkyl-sn-glycero-3-phosphocholine (R04321, EC 2.7.8.2). Catalysed by diacylglycerol cholinephosphotransferase: CHPT1 (122891783); choline/ethanolamine phosphotransferase: CEPT1.
  2-Acetyl-1-alkyl-sn-glycero-3-phosphocholine => 1-Organyl-2-lyso-sn-glycero-3-phosphocholine. 2-Acetyl-1-alkyl-sn-glycero-3-phosphocholine + H2O <=> 1-Organyl-2-lyso-sn-glycero-3-phosphocholine + Acetate (R04452, EC 3.1.1.47). Catalysed by platelet-activating factor acetylhydrolase: PAFAH2 (122899601), PLA2G7 (122908912); platelet-activating factor acetylhydrolase IB subunit alpha: PAFAH1B1 (122906328); platelet-activating factor acetylhydrolase IB subunit beta/gamma: PAFAH1B3 (122912203), PAFAH1B2 (122912310).
  1-Organyl-2-lyso-sn-glycero-3-phosphocholine => 2-Acetyl-1-alkyl-sn-glycero-3-phosphocholine. Acetyl-CoA + 1-Organyl-2-lyso-sn-glycero-3-phosphocholine <=> CoA + 2-Acetyl-1-alkyl-sn-glycero-3-phosphocholine (R03437, EC 2.3.1.67). Catalysed by lysophosphatidylcholine acyltransferase / lyso-PAF acetyltransferase: LPCAT1 (122896169), LPCAT2 (122911440); lysophospholipid acyltransferase: LPCAT4.
  1-Organyl-2-lyso-sn-glycero-3-phosphocholine => 1-Radyl-2-acyl-sn-glycero-3-phosphocholine. Acyl-CoA + 1-Organyl-2-lyso-sn-glycero-3-phosphocholine <=> CoA + 1-Radyl-2-acyl-sn-glycero-3-phosphocholine (R03438, EC 2.3.1.23). Catalysed by lysophosphatidylcholine acyltransferase / lyso-PAF acetyltransferase: LPCAT1, LPCAT2.
  1-Radyl-2-acyl-sn-glycero-3-phosphocholine => 1-Organyl-2-lyso-sn-glycero-3-phosphocholine. 1-Radyl-2-acyl-sn-glycero-3-phosphocholine + H2O <=> 1-Organyl-2-lyso-sn-glycero-3-phosphocholine + Carboxylate (R07387, EC 3.1.1.4). Catalysed by secretory phospholipase A2: PLA2G12A, 122895696, 122898593, PLA2G5, PLA2G2D, PLA2G2F, PLA2G2C, PLA2G12B, PLA2G1B, PLA2G3; phospholipase B1, membrane-associated: PLB1; cytosolic phospholipase A2: PLA2G4F, PLA2G4E, PLA2G4D, PLA2G4B, PLA2G4A; calcium-independent phospholipase A2: PLA2G6; HRAS-like suppressor 3: 122913037, 122913038.
  2-Acyl-1-alkyl-sn-glycero-3-phosphate => 1-Alkyl-2-acylglycerol. 2-Acyl-1-alkyl-sn-glycero-3-phosphate + H2O <=> 1-Alkyl-2-acylglycerol + Orthophosphate (R04162, EC 3.1.3.4). Catalysed by phospholipid phosphatase: PLPP1 (122889507), PLPP3 (122900016), PLPP2 (122909995).
  1-Alkyl-2-acylglycerol => 1-Alkyl-2-acylglycerophosphoethanolamine. CDP-ethanolamine + 1-Alkyl-2-acylglycerol <=> CMP + 1-Alkyl-2-acylglycerophosphoethanolamine (R06364, EC 2.7.8.1). Catalysed by ethanolaminephosphotransferase: SELENOI; choline/ethanolamine phosphotransferase: CEPT1.
  1-Alkyl-2-acylglycerophosphoethanolamine => O-1-Alk-1-enyl-2-acyl-sn-glycero-3-phosphoethanolamine. 1-Alkyl-2-acylglycerophosphoethanolamine + 2 Ferrocytochrome b5 + Oxygen + 2 H+ <=> O-1-Alk-1-enyl-2-acyl-sn-glycero-3-phosphoethanolamine + 2 Ferricytochrome b5 + 2 H2O (R04571, EC 1.14.19.77). Catalysed by plasmanylethanolamine desaturase: 122915980.
  1-Alkyl-2-acylglycerol => 1-Radyl-2-acyl-sn-glycero-3-phosphocholine. 1-Alkyl-2-acylglycerol + CDP-choline <=> 1-Radyl-2-acyl-sn-glycero-3-phosphocholine + CMP (R07389, EC 2.7.8.2). Catalysed by diacylglycerol cholinephosphotransferase: CHPT1; choline/ethanolamine phosphotransferase: CEPT1.
  Acylglycerone phosphate => O-Alkylglycerone phosphate. Acylglycerone phosphate + Long-chain alcohol <=> O-Alkylglycerone phosphate + Long-chain acid anion (R04311, EC 2.5.1.26). Catalysed by alkyldihydroxyacetonephosphate synthase: AGPS (122902627).

Name of this pathway: Ether lipid metabolism - Neogale vison (American mink)
KEGG pathway nvs00565
Class: Metabolism > Lipid metabolism

Modules complete in this genome
  Sulfoglycolipids biosynthesis, ceramide/1-alkyl-2-acylglycerol => sulfatide/seminolipid (M00067)
